A KEGG organism pathway
Organism: Aminobacter sp. MSH1 (Prokaryotes > Bacteria > Alphaproteobacteria > Aminobacter)
Genes are placed on KEGG's reference pathway by orthology. The organism may not use every step.

## Reaction sequence 1
Step 1: L-Aspartate => Iminoaspartate. L-Aspartate + Oxygen <=> Iminoaspartate + Hydrogen peroxide (R00481, EC 1.4.3.16). Catalysed by L-aspartate oxidase: nadB (CO731_03901). Alternatively: L-Aspartate + NAD+ <=> Iminoaspartate + NADH + H+ (R07410, EC 1.4.1.21). Catalysed by aspartate dehydrogenase: nadX (CO731_02616). Alternatively: L-Aspartate + NADP+ <=> Iminoaspartate + NADPH + H+ (R07407, EC 1.4.1.21). Catalysed by aspartate dehydrogenase: nadX.
Step 2: Iminoaspartate => Quinolinate. Quinolinate + 2 H2O + Orthophosphate <=> Iminoaspartate + Glycerone phosphate (R04292, EC 2.5.1.72). Catalysed by quinolinate synthase: nadA (CO731_03900).
Step 3: Quinolinate => Nicotinate D-ribonucleotide. Nicotinate D-ribonucleotide + Diphosphate + CO2 <=> Quinolinate + 5-Phospho-alpha-D-ribose 1-diphosphate (R03348, EC 2.4.2.19). Catalysed by nicotinate-nucleotide pyrophosphorylase (carboxylating): nadC (CO731_03902).
Step 4: Nicotinate D-ribonucleotide <=> Deamino-NAD+. ATP + Nicotinate D-ribonucleotide <=> Diphosphate + Deamino-NAD+ (R03005, EC 2.7.7.18). Catalysed by nicotinate-nucleotide adenylyltransferase: nadD (CO731_01274).
Step 5: Deamino-NAD+ => NAD+. ATP + Deamino-NAD+ + Ammonia <=> AMP + Diphosphate + NAD+ (R00189, EC 6.3.1.5). Catalysed by NAD+ synthase: nadE_1 (CO731_03271), nadE_2 (CO731_04038).

## Further reactions
Succinate semialdehyde => Succinate. Succinate semialdehyde + NAD+ + H2O <=> Succinate + NADH + H+ (R00713, EC 1.2.1.16). Catalysed by succinate-semialdehyde dehydrogenase / glutarate-semialdehyde dehydrogenase: araE_1 (CO731_00577), araE_2 (CO731_02617), gabD_2 (CO731_03044).
Succinate semialdehyde => Succinate. Succinate semialdehyde + NADP+ + H2O <=> Succinate + NADPH + H+ (R00714, EC 1.2.1.16, 1.2.1.79). Catalysed by succinate-semialdehyde dehydrogenase / glutarate-semialdehyde dehydrogenase: araE_1, araE_2, gabD_2.
6-Hydroxynicotinate => 6-Oxo-1,4,5,6-tetrahydronicotinate. 6-Hydroxynicotinate + Reduced ferredoxin <=> 6-Oxo-1,4,5,6-tetrahydronicotinate + Oxidized ferredoxin (R03164, EC 1.3.7.1). Catalysed by 6-hydroxynicotinate reductase: hnr (CO731_00454).
Nicotinate D-ribonucleotide <=> Nicotinate. Nicotinate D-ribonucleotide + Diphosphate + ADP + Orthophosphate <=> Nicotinate + 5-Phospho-alpha-D-ribose 1-diphosphate + ATP + H2O + H+ (R01724, EC 6.3.4.21). Catalysed by nicotinate phosphoribosyltransferase: pncB (CO731_00443).
Nicotinate D-ribonucleotide => Nicotinate D-ribonucleoside. Nicotinate D-ribonucleotide + H2O <=> Nicotinate D-ribonucleoside + Orthophosphate (R03346, EC 3.1.3.5). Catalysed by 5'/3'-nucleotidase: surE (CO731_03747); 5'-nucleotidase / UDP-sugar diphosphatase: yfkN_1 (CO731_02151).
Nicotinate D-ribonucleoside <=> Nicotinate. Nicotinate D-ribonucleoside + Orthophosphate <=> Nicotinate + alpha-D-Ribose 1-phosphate + H+ (R02295, EC 2.4.2.1). Catalysed by purine-nucleoside phosphorylase: xapA (CO731_00134); purine-nucleoside phosphorylase: deoD (CO731_03640).
Deamino-NAD+ => Nicotinate D-ribonucleotide. Deamino-NAD+ + H2O <=> AMP + Nicotinate D-ribonucleotide (R03004, EC 3.6.1.22, 3.6.1.9). Catalysed by NAD+ diphosphatase: nudC_2 (CO731_05240); nucleoside triphosphate diphosphatase: mazG (CO731_03398).
Nicotinamide => Nicotinate. Nicotinamide + H2O <=> Nicotinate + Ammonia (R01268, EC 3.5.1.19). Catalysed by nicotinamidase/pyrazinamidase: CO731_00451.
NAD+ => Nicotinamide D-ribonucleotide. NAD+ + H2O <=> AMP + Nicotinamide D-ribonucleotide (R00103, EC 3.6.1.22, 3.6.1.9). Catalysed by NAD+ diphosphatase: nudC_2; nucleoside triphosphate diphosphatase: mazG.
Nicotinamide D-ribonucleotide <=> NAD+. ATP + Nicotinamide D-ribonucleotide <=> Diphosphate + NAD+ (R00137, EC 2.7.7.18). Catalysed by nicotinate-nucleotide adenylyltransferase: nadD.
NAD+ => NADP+. ATP + NAD+ <=> ADP + NADP+ (R00104, EC 2.7.1.23). Catalysed by NAD+ kinase: ppnK (CO731_03609).
NAD+ <=> NADP+. NADPH + NAD+ + H+ <=> NADP+ + NADH + H+ (R13176, EC 7.1.1.1). Catalysed by proton-translocating NAD(P)+ transhydrogenase subunit alpha: pntAA_1 (CO731_02069), pntA_1 (CO731_02070), pntAA_2 (CO731_05416), pntA_2 (CO731_05417); proton-translocating NAD(P)+ transhydrogenase subunit beta: pntB_1 (CO731_02071), pntB_2 (CO731_05418).
Nicotinamide D-ribonucleotide => Nicotinate D-ribonucleotide. Nicotinamide D-ribonucleotide + H2O <=> Nicotinate D-ribonucleotide + Ammonia (R02322, EC 3.5.1.42). Catalysed by nicotinamide-nucleotide amidase: pncC (CO731_03387).
Nicotinamide D-ribonucleotide => Nicotinamide-beta-riboside. Nicotinamide D-ribonucleotide + H2O <=> Nicotinamide-beta-riboside + Orthophosphate (R02323, EC 3.1.3.5). Catalysed by 5'/3'-nucleotidase: surE; 5'-nucleotidase / UDP-sugar diphosphatase: yfkN_1.
Nicotinamide-beta-riboside <=> Nicotinamide. Nicotinamide-beta-riboside + Orthophosphate <=> Nicotinamide + alpha-D-Ribose 1-phosphate (R02294, EC 2.4.2.1). Catalysed by purine-nucleoside phosphorylase: xapA; purine-nucleoside phosphorylase: deoD.

This pathway is Nicotinate and nicotinamide metabolism - Aminobacter sp. MSH1.
KEGG pathway amih00760
Class: Metabolism > Metabolism of cofactors and vitamins

## Modules complete in this genome
NAD biosynthesis, aspartate => quinolinate => NAD (M00115)
